MapMan bin: External stimuli response > light > red/far red light > phytochrome-mediated agravitropism > regulator (GIL1)
Species: Zoysia japonica ssp. nagirizaki
Database: MapMan bin assignment (PLAZA 5.0)
Identifier: 26.1.1.8.1
Parent bin: External stimuli response > light > red/far red light > phytochrome-mediated agravitropism

Genes assigned to this bin (1):
- Zjn_sc06762.1.g00010.1.am.mk
